Glycerolipid metabolism - Terricaulis silvestris
KEGG pathway tsv00561
Organism: Terricaulis silvestris (Prokaryotes > Bacteria > Alphaproteobacteria > Terricaulis)
Genes are placed on KEGG's reference pathway by orthology. The organism may not use every step.
Class: Metabolism > Lipid metabolism

Reactions
- D-Glyceraldehyde <=> D-Glycerate. D-Glyceraldehyde + NAD+ + H2O <=> D-Glycerate + NADH + H+ (R01752, EC 1.2.1.3). Catalysed by aldehyde dehydrogenase (NAD+): geoB (DSM104635_00614), ald_2 (DSM104635_03955).
- D-Glycerate => 3-Phospho-D-glycerate. ATP + D-Glycerate <=> ADP + 3-Phospho-D-glycerate (R01514, EC 2.7.1.31). Catalysed by D-glycerate 3-kinase: DSM104635_01360.
- Glycerol <=> D-Glyceraldehyde. Glycerol + NADP+ <=> D-Glyceraldehyde + NADPH + H+ (R01041, EC 1.1.1.2). Catalysed by alcohol dehydrogenase (NADP+): adhC2 (DSM104635_03178).
